One subsystem of EMBL GEMs Halomonas daqiaonensis CGMCC 1 9150, a genome-scale metabolic model of Halomonas daqiaonensis CGMCC 1 9150: 141 reactions and 71 genes.
The model file names no subsystems; reactions are grouped by the subsystem or pathway that their identifiers have in BiGG, VMH, KEGG or MetaCyc, so a group may be only a fragment of its pathway.

1. 2-Acyl-sn-glycero-3-phosphoethanolamine (n-C12:0) transporter via facilitated diffusion (periplasm)
   2-Acyl-sn-glycero-3-phosphoethanolamine (n-C12:0) [periplasm] → 2-Acyl-sn-glycero-3-phosphoethanolamine (n-C12:0) [cytosol]

2. 2-Acyl-sn-glycero-3-phosphoethanolamine (n-C14:0) transporter via facilitated diffusion (periplasm)
   2-Acyl-sn-glycero-3-phosphoethanolamine (n-C14:0) [periplasm] → 2-Acyl-sn-glycero-3-phosphoethanolamine (n-C14:0) [cytosol]

3. 2-Acyl-sn-glycero-3-phosphoethanolamine (n-C14:1) transporter via facilitated diffusion (periplasm)
   2-Acyl-sn-glycero-3-phosphoethanolamine (n-C14:1) [periplasm] → 2-Acyl-sn-glycero-3-phosphoethanolamine (n-C14:1) [cytosol]

4. 2-Acyl-sn-glycero-3-phosphoethanolamine (n-C16:0) transporter via facilitated diffusion (periplasm)
   2-Acyl-sn-glycero-3-phosphoethanolamine (n-C16:0) [periplasm] → 2-Acyl-sn-glycero-3-phosphoethanolamine (n-C16:0) [cytosol]

5. 2-Acyl-sn-glycero-3-phosphoethanolamine (n-C16:1) transporter via facilitated diffusion (periplasm)
   2-Acyl-sn-glycero-3-phosphoethanolamine (n-C16:1) [periplasm] → 2-Acyl-sn-glycero-3-phosphoethanolamine (n-C16:1) [cytosol]

6. 2-Acyl-sn-glycero-3-phosphoethanolamine (n-C18:0) transporter via facilitated diffusion (periplasm)
   2-Acyl-sn-glycero-3-phosphoethanolamine (n-C18:0) [periplasm] → 2-Acyl-sn-glycero-3-phosphoethanolamine (n-C18:0) [cytosol]

7. 2-Acyl-sn-glycero-3-phosphoethanolamine (n-C18:1) transporter via facilitated diffusion (periplasm)
   2-Acyl-sn-glycero-3-phosphoethanolamine (n-C18:1) [periplasm] → 2-Acyl-sn-glycero-3-phosphoethanolamine (n-C18:1) [cytosol]

8. 2-Acyl-sn-glycero-3-phosphoglycerol (n-C12:0) transporter via facilitated diffusion (periplasm)
   2-Acyl-sn-glycero-3-phosphoglycerol (n-C12:0) [periplasm] → 2-Acyl-sn-glycero-3-phosphoglycerol (n-C12:0) [cytosol]

9. 2-Acyl-sn-glycero-3-phosphoglycerol (n-C14:0) transporter via facilitated diffusion (periplasm)
   2-Acyl-sn-glycero-3-phosphoglycerol (n-C14:0) [periplasm] → 2-Acyl-sn-glycero-3-phosphoglycerol (n-C14:0) [cytosol]

10. 2-Acyl-sn-glycero-3-phosphoglycerol (n-C14:1) transporter via facilitated diffusion (periplasm)
   2-Acyl-sn-glycero-3-phosphoglycerol (n-C14:1) [periplasm] → 2-Acyl-sn-glycero-3-phosphoglycerol (n-C14:1) [cytosol]

11. 2-Acyl-sn-glycero-3-phosphoglycerol (n-C16:0) transporter via facilitated diffusion (periplasm)
   2-Acyl-sn-glycero-3-phosphoglycerol (n-C16:0) [periplasm] → 2-Acyl-sn-glycero-3-phosphoglycerol (n-C16:0) [cytosol]

12. 2-Acyl-sn-glycero-3-phosphoglycerol (n-C16:1) transporter via facilitated diffusion (periplasm)
   2-Acyl-sn-glycero-3-phosphoglycerol (n-C16:1) [periplasm] → 2-Acyl-sn-glycero-3-phosphoglycerol (n-C16:1) [cytosol]

13. 2-Acyl-sn-glycero-3-phosphoglycerol (n-C18:0) transporter via facilitated diffusion (periplasm)
   2-Acyl-sn-glycero-3-phosphoglycerol (n-C18:0) [periplasm] → 2-Acyl-sn-glycero-3-phosphoglycerol (n-C18:0) [cytosol]

14. 2-Acyl-sn-glycero-3-phosphoglycerol (n-C18:1) transporter via facilitated diffusion (periplasm)
   2-Acyl-sn-glycero-3-phosphoglycerol (n-C18:1) [periplasm] → 2-Acyl-sn-glycero-3-phosphoglycerol (n-C18:1) [cytosol]

15. 2DHGLCNkt tpp
   H+ [periplasm] + 2-Dehydro-D-gluconate [periplasm] → H+ [cytosol] + 2-Dehydro-D-gluconate [cytosol]

16. 3-hydroxypropionate transport via proton symport (periplasm)
   3-Hydroxypropanoate [cytosol] + H+ [cytosol] → 3-Hydroxypropanoate [periplasm] + H+ [periplasm]

17. H+/Isovalerate symport (periplasm)
   H+ [periplasm] + 3-Methylbutanoic acid [periplasm] → H+ [cytosol] + 3-Methylbutanoic acid [cytosol]
   Genes: WP_089712142.1

18. Na+/Isovalerate symport (periplasm)
   Sodium [periplasm] + 3-Methylbutanoic acid [periplasm] → Sodium [cytosol] + 3-Methylbutanoic acid [cytosol]
   Genes: WP_089712142.1

19. 4 hydroxyphenylacetate transport in via proton symport periplasm
   H+ [periplasm] + 4-Hydroxyphenylacetate [periplasm] → H+ [cytosol] + 4-Hydroxyphenylacetate [cytosol]
   Genes: WP_089714696.1

20. 4-hydroxy-L-threonine transport
   H+ [periplasm] + 4-Hydroxy-L-threonine [periplasm] ⇌ 4-Hydroxy-L-threonine [cytosol] + H+ [cytosol]

21. Acetoacetate transport via proton symport  (periplasm)
   Acetoacetate [periplasm] + H+ [periplasm] ⇌ Acetoacetate [cytosol] + H+ [cytosol]
   Genes: WP_089713538.1

22. Acetaldehyde reversible transport (periplasm)
   Acetaldehyde [periplasm] ⇌ Acetaldehyde [cytosol]
   Genes: none (spontaneous)

23. O-Acetyl-L-serine export via facilitated transport
   O-Acetyl-L-serine [cytosol] → O-Acetyl-L-serine [periplasm]
   Genes: WP_089713001.1 or WP_089713085.1 or WP_089715460.1

24. Acetate reversible transport via proton symport (periplasm)
   Acetate [periplasm] + H+ [periplasm] ⇌ Acetate [cytosol] + H+ [cytosol]
   Genes: WP_089712142.1

25. Na+/Acetate symport (periplasm)
   Acetate [periplasm] + Sodium [periplasm] ⇌ Acetate [cytosol] + Sodium [cytosol]
   Genes: WP_089712142.1

26. Adenine transport via proton symport (reversible) (periplasm)
   Adenine [periplasm] + H+ [periplasm] ⇌ Adenine [cytosol] + H+ [cytosol]
   Genes: WP_089710009.1 or WP_089711508.1

27. D-alanyl-D-alanine (DalaDala) transport via ABC system (periplasm)
   ATP [cytosol] + H2O [cytosol] + D-Alanyl-D-alanine [periplasm] → ADP [cytosol] + D-Alanyl-D-alanine [cytosol] + H+ [cytosol] + Phosphate [cytosol]
   Genes: (WP_089709689.1 and WP_089709691.1 and WP_089709692.1 and WP_089709693.1 and WP_089713097.1) or (WP_089709689.1 and WP_089709692.1 and WP_089709693.1 and WP_089713094.1 and WP_089713097.1) or (WP_089709691.1 and WP_089709692.1 and WP_089709693.1 and WP_089713097.1 and WP_089713100.1) or (WP_089709692.1 and WP_089709693.1 and WP_089713094.1 and WP_089713097.1 and WP_089713100.1)

28. L-alanine transport in via sodium symport (periplasm)
   L-Alanine [periplasm] + Sodium [periplasm] → L-Alanine [cytosol] + Sodium [cytosol]
   Genes: WP_089714093.1

29. L-arginine transport via ABC system (periplasm), EC 3.6.3.21
   ATP [cytosol] + H2O [cytosol] + L-Arginine [periplasm] → ADP [cytosol] + L-Arginine [cytosol] + H+ [cytosol] + Phosphate [cytosol]
   Genes: (WP_089714039.1 and WP_089714041.1) or (WP_089710970.1 and WP_089710972.1 and WP_089711212.1 and WP_089711214.1) or (WP_089713971.1 and WP_089713973.1 and WP_089713975.1 and WP_089713977.1)

30. Arsenite transporter via sodium antiport (periplasm)
   Arsenite [cytosol] + Sodium [periplasm] → Sodium [cytosol] + Arsenite [periplasm]
   Genes: WP_089711343.1

31. L-aspartate transport via ABC system (periplasm), EC 3.6.3.21
   ATP [cytosol] + H2O [cytosol] + L-Aspartate [periplasm] → ADP [cytosol] + L-Aspartate [cytosol] + H+ [cytosol] + Phosphate [cytosol]
   Genes: WP_089710970.1 and WP_089710972.1 and WP_089711212.1 and WP_089711214.1

32. Beta-alanine transport in via proton symport (periplasm)
   Beta-Alanine [periplasm] + H+ [periplasm] → Beta-Alanine [cytosol] + H+ [cytosol]

33. Butyrate transport via proton symport, reversible (periplasm)
   Butyrate (n-C4:0) [periplasm] + H+ [periplasm] ⇌ Butyrate (n-C4:0) [cytosol] + H+ [cytosol]
   Genes: WP_089712142.1 or WP_089713538.1

34. Butyrate transport via sodium symport (periplasm)
   Butyrate (n-C4:0) [periplasm] + Sodium [periplasm] → Butyrate (n-C4:0) [cytosol] + Sodium [cytosol]
   Genes: WP_089712142.1

35. Calcium transport via ABC system (periplasm), EC 3.6.3.8
   ATP [cytosol] + H2O [cytosol] + Calcium [periplasm] → ADP [cytosol] + Calcium [cytosol] + H+ [cytosol] + Phosphate [cytosol]
   Genes: WP_089709789.1

36. Catechol transport via diffusion   periplasm
   Catechol [periplasm] ⇌ Catechol [cytosol]

37. L-Cysteinylglycine (Cys-Gly) transport via ABC system (periplasm)
   ATP [cytosol] + H2O [cytosol] + Cys-Gly [periplasm] → ADP [cytosol] + Cys-Gly [cytosol] + H+ [cytosol] + Phosphate [cytosol]
   Genes: (WP_089709689.1 and WP_089709691.1 and WP_089709692.1 and WP_089709693.1 and WP_089713097.1) or (WP_089709689.1 and WP_089709692.1 and WP_089709693.1 and WP_089713094.1 and WP_089713097.1) or (WP_089709691.1 and WP_089709692.1 and WP_089709693.1 and WP_089713097.1 and WP_089713100.1) or (WP_089709692.1 and WP_089709693.1 and WP_089713094.1 and WP_089713097.1 and WP_089713100.1)

38. Choline transport via ABC system (periplasm)
   ATP [cytosol] + H2O [cytosol] + Choline [periplasm] → ADP [cytosol] + Choline [cytosol] + H+ [cytosol] + Phosphate [cytosol]
   Genes: WP_089709531.1 and WP_089709533.1 and WP_089709852.1 and WP_089709853.1

39. Choline transport via proton symport (periplasm)
   Choline [periplasm] + H+ [periplasm] → Choline [cytosol] + H+ [cytosol]
   Genes: WP_089714733.1

40. Chitobiose transport via PEP:Pyr PTS (periplasm)
   Phosphoenolpyruvate [cytosol] + N,N'-diacetylchitobiose [periplasm] → Diacetylchitobiose-6-phosphate [cytosol] + Pyruvate [cytosol]
   Genes: WP_089711908.1

41. Pyruvate reversible transport via proton symport (periplasm)
   H+ [periplasm] + Pyruvate [periplasm] ⇌ H+ [cytosol] + Pyruvate [cytosol]
   Genes: WP_089712142.1

42. CO2 transporter via diffusion (periplasm)
   CO2 [periplasm] ⇌ CO2 [cytosol]
   Genes: none (spontaneous)

43. Cyanate transport via proton symport (periplasm)
   Cyanate [periplasm] + H+ [periplasm] → Cyanate [cytosol] + H+ [cytosol]
   Genes: WP_089709868.1

44. Ethanol reversible transport via diffusion (periplasm)
   Ethanol [periplasm] ⇌ Ethanol [cytosol]
   Genes: none (spontaneous)

45. Fatty-acid--CoA ligase (isobutanoate transport via vectoral Co-A coupling)
   ATP [cytosol] + CoA [cytosol] + H+ [periplasm] + Isobutyrate [periplasm] → AMP [cytosol] + H+ [cytosol] + Diphosphate [cytosol] + Isobutyryl-CoA [cytosol]

46. Formaldehyde transport via diffusion (periplasm)
   Formaldehyde [periplasm] ⇌ Formaldehyde [cytosol]
   Genes: none (spontaneous)

47. Enterochelin transport2 via ABC system periplasm
   ATP [cytosol] + Enterochelin [cytosol] + H2O [cytosol] → ADP [cytosol] + H+ [cytosol] + Phosphate [cytosol] + Enterochelin [periplasm]
   Genes: WP_089715468.1

48. D-fructuronate transport via proton symport, reversible (periplasm)
   D-Fructuronate [periplasm] + H+ [periplasm] ⇌ D-Fructuronate [cytosol] + H+ [cytosol]

49. Sn-glycerol-3-phosphocholine transport via ABC system (periplasm)
   ATP [cytosol] + H2O [cytosol] + Sn-Glycero-3-phosphocholine [periplasm] → ADP [cytosol] + Sn-Glycero-3-phosphocholine [cytosol] + H+ [cytosol] + Phosphate [cytosol]

50. Sn-glycerol-3-phosphoethanolamine transport via ABC system (periplasm)
   ATP [cytosol] + H2O [cytosol] + Sn-Glycero-3-phosphoethanolamine [periplasm] → ADP [cytosol] + Sn-Glycero-3-phosphoethanolamine [cytosol] + H+ [cytosol] + Phosphate [cytosol]

51. Sn-glycerol-3-phosphoglycerol transport via ABC system (periplasm)
   ATP [cytosol] + H2O [cytosol] + Glycerophosphoglycerol [periplasm] → ADP [cytosol] + Glycerophosphoglycerol [cytosol] + H+ [cytosol] + Phosphate [cytosol]

52. Sn-glycerol-3-phosphoserine transport via ABC system (periplasm)
   ATP [cytosol] + H2O [cytosol] + Glycerophosphoserine [periplasm] → ADP [cytosol] + Glycerophosphoserine [cytosol] + H+ [cytosol] + Phosphate [cytosol]

53. L-galactonate transport via proton symport (periplasm)
   L-Galactonate [periplasm] + H+ [periplasm] → L-Galactonate [cytosol] + H+ [cytosol]

54. D-galactonate transport via proton symport (periplasm)
   D-Galactonate [periplasm] + H+ [periplasm] → D-Galactonate [cytosol] + H+ [cytosol]

55. D-galactose transport in via proton symport (periplasm)
   D-Galactose [periplasm] + H+ [periplasm] → D-Galactose [cytosol] + H+ [cytosol]

56. D-glucarate transport via proton symport, reversible (periplasm)
   D-Glucarate [periplasm] + H+ [periplasm] ⇌ D-Glucarate [cytosol] + H+ [cytosol]

57. L-glutamine transport via ABC system (periplasm), EC 3.6.3.21
   ATP [cytosol] + H2O [cytosol] + L-Glutamine [periplasm] → ADP [cytosol] + L-Glutamine [cytosol] + H+ [cytosol] + Phosphate [cytosol]
   Genes: (WP_089714039.1 and WP_089714041.1) or (WP_089712460.1 and WP_089712461.1 and WP_089715891.1)

58. L-glutamate transport via ABC system (periplasm), EC 3.6.3.21
   ATP [cytosol] + H2O [cytosol] + L-Glutamate [periplasm] → ADP [cytosol] + L-Glutamate [cytosol] + H+ [cytosol] + Phosphate [cytosol]
   Genes: WP_089710970.1 and WP_089710972.1 and WP_089711212.1 and WP_089711214.1

59. Glyceraldehyde facilitated diffusion (periplasm)
   D-Glyceraldehyde [periplasm] ⇌ D-Glyceraldehyde [cytosol]

60. Glycine betaine transport via ABC system (periplasm)
   ATP [cytosol] + H2O [cytosol] + Glycine betaine [periplasm] → ADP [cytosol] + Glycine betaine [cytosol] + H+ [cytosol] + Phosphate [cytosol]
   Genes: WP_089709531.1 and WP_089709533.1 and WP_089709852.1 and WP_089709853.1

61. Sn-Glycerol 2-phosphate transport via ABC system (periplasm)
   ATP [cytosol] + H2O [cytosol] + Glycerol 2-phosphate [periplasm] → ADP [cytosol] + Glycerol 2-phosphate [cytosol] + H+ [cytosol] + Phosphate [cytosol]

62. Glycerol transport via channel (periplasm)
   Glycerol [cytosol] ⇌ Glycerol [periplasm]
   Genes: none (spontaneous)

63. Glycine transport in via sodium symport (periplasm)
   Glycine [periplasm] + Sodium [periplasm] → Glycine [cytosol] + Sodium [cytosol]
   Genes: WP_089714093.1

64. Glutathione export via ABC system (cytoplasm to periplasm)
   ATP [cytosol] + Reduced glutathione [cytosol] + H2O [cytosol] → ADP [cytosol] + H+ [cytosol] + Phosphate [cytosol] + Reduced glutathione [periplasm]
   Genes: WP_089709798.1 and WP_089709799.1

65. Guanine transport in via proton symport (periplasm)
   Guanine [periplasm] + H+ [periplasm] → Guanine [cytosol] + H+ [cytosol]
   Genes: WP_089711508.1

66. H2O transport via diffusion (periplasm)
   H2O [periplasm] ⇌ H2O [cytosol]
   Genes: none (spontaneous)

67. H2s transport (periplasm)
   Hydrogen sulfide [cytosol] → Hydrogen sulfide [periplasm]
   Genes: none (spontaneous)

68. Hexanoate transport via proton symport, reversible (periplasm)
   H+ [periplasm] + Hexanoate (n-C6:0) [periplasm] ⇌ H+ [cytosol] + Hexanoate (n-C6:0) [cytosol]
   Genes: WP_089713538.1

69. L-histidine transport via ABC system (periplasm), EC 3.6.3.21
   ATP [cytosol] + H2O [cytosol] + L-Histidine [periplasm] → ADP [cytosol] + H+ [cytosol] + L-Histidine [cytosol] + Phosphate [cytosol]
   Genes: (WP_089714039.1 and WP_089714041.1) or (WP_089710970.1 and WP_089710972.1 and WP_089711212.1 and WP_089711214.1)

70. L-homoserineserine efflux via proton symport
   L-Homoserine [cytosol] + H+ [periplasm] → H+ [cytosol] + L-Homoserine [periplasm]
   Genes: WP_089713352.1

71. L-isoleucine transport via ABC system (periplasm)
   ATP [cytosol] + H2O [cytosol] + L-Isoleucine [periplasm] → ADP [cytosol] + H+ [cytosol] + L-Isoleucine [cytosol] + Phosphate [cytosol]
   Genes: (WP_089710970.1 and WP_089710972.1 and WP_089711212.1 and WP_089711214.1) or (WP_089711086.1 and WP_089711890.1 and WP_089712286.1 and WP_089712292.1 and WP_089713848.1)

72. Indole transport via proton symport, irreversible (periplasm)
   H+ [cytosol] + Indole [cytosol] → H+ [periplasm] + Indole [periplasm]
   Genes: WP_089711415.1 or WP_089714580.1

73. KDO(2)-lipid IV A transport via ABC system (periplasm)
   ATP [cytosol] + H2O [cytosol] + KDO(2)-lipid IV(A) [cytosol] → ADP [cytosol] + H+ [cytosol] + Phosphate [cytosol] + KDO(2)-lipid IV(A) [periplasm]
   Genes: WP_089710732.1

74. L-alanyl-L-glutamate transport in via proton symport (periplasm)
   L-alanine-L-glutamate [periplasm] + H+ [periplasm] → L-alanine-L-glutamate [cytosol] + H+ [cytosol]

75. L-leucine transport via ABC system (periplasm)
   ATP [cytosol] + H2O [cytosol] + L-Leucine [periplasm] → ADP [cytosol] + H+ [cytosol] + L-Leucine [cytosol] + Phosphate [cytosol]
   Genes: (WP_089710970.1 and WP_089710972.1 and WP_089711212.1 and WP_089711214.1) or (WP_089711086.1 and WP_089711890.1 and WP_089712286.1 and WP_089712292.1 and WP_089713848.1)

76. L-lactate reversible transport via proton symport (periplasm)
   H+ [periplasm] + L-Lactate [periplasm] ⇌ H+ [cytosol] + L-Lactate [cytosol]

77. D-Malate transport via proton symport (2 H) (periplasm)
   2 H+ [periplasm] + D-Malate [periplasm] → 2 H+ [cytosol] + D-Malate [cytosol]

78. Methanol reversible transport via diffusion (periplasm)
   Methanol [periplasm] ⇌ Methanol [cytosol]
   Genes: none (spontaneous)

79. L-methionine transport via ABC system (periplasm)
   ATP [cytosol] + H2O [cytosol] + L-Methionine [periplasm] → ADP [cytosol] + H+ [cytosol] + L-Methionine [cytosol] + Phosphate [cytosol]
   Genes: (WP_089710012.1 and WP_089710337.1) or (WP_089710012.1 and WP_089710014.1 and WP_089710337.1) or (WP_089710970.1 and WP_089710972.1 and WP_089711212.1 and WP_089711214.1)

80. Nicotinic acid uptake (periplasm)
   Nicotinate [periplasm] → Nicotinate [cytosol]

81. NMN transport via NMN glycohydrolase (periplasm), EC 3.2.2.14
   H2O [cytosol] + NMN [periplasm] → H+ [cytosol] + Nicotinamide [cytosol] + Alpha-D-Ribose 5-phosphate [cytosol]

82. Nitrate transport in via proton symport (periplasm)
   H+ [periplasm] + Nitrate [periplasm] → H+ [cytosol] + Nitrate [cytosol]
   Genes: WP_089711005.1

83. Ornithine transport via ABC system (periplasm), EC 3.6.3.21
   ATP [cytosol] + H2O [cytosol] + Ornithine [periplasm] → ADP [cytosol] + H+ [cytosol] + Ornithine [cytosol] + Phosphate [cytosol]
   Genes: WP_089713971.1 and WP_089713973.1 and WP_089713975.1 and WP_089713977.1

84. Oxalate:Formate antiporter (periplasm)
   Formate [cytosol] + Oxalate [periplasm] ⇌ Oxalate [cytosol] + Formate [periplasm]

85. Phosphatidate transport via ABC system (n-C12:0, periplasm)
   ATP [cytosol] + H2O [cytosol] + 1,2-didodecanoyl-sn-glycerol 3-phosphate [cytosol] → ADP [cytosol] + H+ [cytosol] + Phosphate [cytosol] + 1,2-didodecanoyl-sn-glycerol 3-phosphate [periplasm]
   Genes: WP_089710732.1

86. Phosphatidate transport via ABC system (n-C14:0, periplasm)
   ATP [cytosol] + H2O [cytosol] + 1,2-ditetradecanoyl-sn-glycerol 3-phosphate [cytosol] → ADP [cytosol] + H+ [cytosol] + Phosphate [cytosol] + 1,2-ditetradecanoyl-sn-glycerol 3-phosphate [periplasm]
   Genes: WP_089710732.1

87. Phosphatidate transport via ABC system (n-C14:1, periplasm)
   ATP [cytosol] + H2O [cytosol] + 1,2-ditetradec-7-enoyl-sn-glycerol 3-phosphate [cytosol] → ADP [cytosol] + H+ [cytosol] + Phosphate [cytosol] + 1,2-ditetradec-7-enoyl-sn-glycerol 3-phosphate [periplasm]
   Genes: WP_089710732.1

88. Phosphatidate transport via ABC system (n-C16:0, periplasm)
   ATP [cytosol] + H2O [cytosol] + 1,2-dihexadecanoyl-sn-glycerol 3-phosphate [cytosol] → ADP [cytosol] + H+ [cytosol] + Phosphate [cytosol] + 1,2-dihexadecanoyl-sn-glycerol 3-phosphate [periplasm]
   Genes: WP_089710732.1

89. Phosphatidate transport via ABC system (n-C16:1, periplasm)
   ATP [cytosol] + H2O [cytosol] + 1,2-dihexadec-9-enoyl-sn-glycerol 3-phosphate [cytosol] → ADP [cytosol] + H+ [cytosol] + Phosphate [cytosol] + 1,2-dihexadec-9-enoyl-sn-glycerol 3-phosphate [periplasm]
   Genes: WP_089710732.1

90. Phosphatidate transport via ABC system (n-C18:0, periplasm)
   ATP [cytosol] + H2O [cytosol] + 1,2-dioctadecanoyl-sn-glycerol 3-phosphate [cytosol] → ADP [cytosol] + H+ [cytosol] + Phosphate [cytosol] + 1,2-dioctadecanoyl-sn-glycerol 3-phosphate [periplasm]
   Genes: WP_089710732.1

91. Phosphatidate transport via ABC system (n-C18:1, periplasm)
   ATP [cytosol] + H2O [cytosol] + 1,2-dioctadec-11-enoyl-sn-glycerol 3-phosphate [cytosol] → ADP [cytosol] + H+ [cytosol] + Phosphate [cytosol] + 1,2-dioctadec-11-enoyl-sn-glycerol 3-phosphate [periplasm]
   Genes: WP_089710732.1

92. Phenylacetic acid transport via sodium symport MSF
   Sodium [periplasm] + Phenylacetic acid [periplasm] ⇌ Sodium [cytosol] + Phenylacetic acid [cytosol]

93. Phosphatidylethanolamine transport via ABC system (n-C12:0, periplasm)
   ATP [cytosol] + H2O [cytosol] + Phosphatidylethanolamine (didodecanoyl, n-C12:0) [cytosol] → ADP [cytosol] + H+ [cytosol] + Phosphate [cytosol] + Phosphatidylethanolamine (didodecanoyl, n-C12:0) [periplasm]
   Genes: WP_089710732.1 or WP_089710775.1

94. Phosphatidylethanolamine transport via ABC system (n-C14:0, periplasm)
   ATP [cytosol] + H2O [cytosol] + Phosphatidylethanolamine (ditetradecanoyl, n-C14:0) [cytosol] → ADP [cytosol] + H+ [cytosol] + Phosphate [cytosol] + Phosphatidylethanolamine (ditetradecanoyl, n-C14:0) [periplasm]
   Genes: WP_089710732.1

95. Phosphatidylethanolamine transport via ABC system (n-C14:1, periplasm)
   ATP [cytosol] + H2O [cytosol] + Phosphatidylethanolamine (ditetradec-7-enoyl, n-C14:1) [cytosol] → ADP [cytosol] + H+ [cytosol] + Phosphate [cytosol] + Phosphatidylethanolamine (ditetradec-7-enoyl, n-C14:1) [periplasm]
   Genes: WP_089710732.1

96. Phosphatidylethanolamine transport via ABC system (n-C16:0, periplasm)
   ATP [cytosol] + H2O [cytosol] + Phosphatidylethanolamine (dihexadecanoyl, n-C16:0) [cytosol] → ADP [cytosol] + H+ [cytosol] + Phosphate [cytosol] + Phosphatidylethanolamine (dihexadecanoyl, n-C16:0) [periplasm]
   Genes: WP_089710732.1 or WP_089710775.1

97. Phosphatidylethanolamine transport via ABC system (n-C16:1, periplasm)
   ATP [cytosol] + H2O [cytosol] + Phosphatidylethanolamine (dihexadec-9enoyl, n-C16:1) [cytosol] → ADP [cytosol] + H+ [cytosol] + Phosphate [cytosol] + Phosphatidylethanolamine (dihexadec-9enoyl, n-C16:1) [periplasm]
   Genes: WP_089710732.1 or WP_089710775.1

98. Phosphatidylethanolamine transport via ABC system (n-C18:0, periplasm)
   ATP [cytosol] + H2O [cytosol] + Phosphatidylethanolamine (dioctadecanoyl, n-C18:0) [cytosol] → ADP [cytosol] + H+ [cytosol] + Phosphate [cytosol] + Phosphatidylethanolamine (dioctadecanoyl, n-C18:0) [periplasm]
   Genes: WP_089710732.1 or WP_089710775.1

99. Phosphatidylethanolamine transport via ABC system (n-C18:1, periplasm)
   ATP [cytosol] + H2O [cytosol] + Phosphatidylethanolamine (dioctadec-11-enoyl, n-C18:1) [cytosol] → ADP [cytosol] + H+ [cytosol] + Phosphate [cytosol] + Phosphatidylethanolamine (dioctadec-11-enoyl, n-C18:1) [periplasm]
   Genes: WP_089710732.1 or WP_089710775.1

100. Phosphatidylglycerol transport via ABC system (n-C12:0, periplasm)
   ATP [cytosol] + H2O [cytosol] + Phosphatidylglycerol (didodecanoyl, n-C12:0) [cytosol] → ADP [cytosol] + H+ [cytosol] + Phosphate [cytosol] + Phosphatidylglycerol (didodecanoyl, n-C12:0) [periplasm]
   Genes: WP_089710732.1

101. Phosphatidylglycerol transport via ABC system (n-C14:0, periplasm)
   ATP [cytosol] + H2O [cytosol] + Phosphatidylglycerol (ditetradecanoyl, n-C14:0) [cytosol] → ADP [cytosol] + H+ [cytosol] + Phosphate [cytosol] + Phosphatidylglycerol (ditetradecanoyl, n-C14:0) [periplasm]
   Genes: WP_089710732.1

102. Phosphatidylglycerol transport via ABC system (n-C14:1, periplasm)
   ATP [cytosol] + H2O [cytosol] + Phosphatidylglycerol (ditetradec-7-enoyl, n-C14:1) [cytosol] → ADP [cytosol] + H+ [cytosol] + Phosphate [cytosol] + Phosphatidylglycerol (ditetradec-7-enoyl, n-C14:1) [periplasm]
   Genes: WP_089710732.1

103. Phosphatidylglycerol transport via ABC system (n-C16:0, periplasm)
   ATP [cytosol] + H2O [cytosol] + Phosphatidylglycerol (dihexadecanoyl, n-C16:0) [cytosol] → ADP [cytosol] + H+ [cytosol] + Phosphate [cytosol] + Phosphatidylglycerol (dihexadecanoyl, n-C16:0) [periplasm]
   Genes: WP_089710732.1

104. Phosphatidylglycerol transport via ABC system (n-C16:1, periplasm)
   ATP [cytosol] + H2O [cytosol] + Phosphatidylglycerol (dihexadec-9-enoyl, n-C16:1) [cytosol] → ADP [cytosol] + H+ [cytosol] + Phosphate [cytosol] + Phosphatidylglycerol (dihexadec-9-enoyl, n-C16:1) [periplasm]
   Genes: WP_089710732.1

105. Phosphatidylglycerol transport via ABC system (n-C18:0, periplasm)
   ATP [cytosol] + H2O [cytosol] + Phosphatidylglycerol (dioctadecanoyl, n-C18:0) [cytosol] → ADP [cytosol] + H+ [cytosol] + Phosphate [cytosol] + Phosphatidylglycerol (dioctadecanoyl, n-C18:0) [periplasm]
   Genes: WP_089710732.1

106. Phosphatidylglycerol transport via ABC system (n-C18:1, periplasm)
   ATP [cytosol] + H2O [cytosol] + Phosphatidylglycerol (dioctadec-11-enoyl, n-C18:1) [cytosol] → ADP [cytosol] + H+ [cytosol] + Phosphate [cytosol] + Phosphatidylglycerol (dioctadec-11-enoyl, n-C18:1) [periplasm]
   Genes: WP_089710732.1

107. Phosphatidylglycerophosphate transport via ABC system (n-C12:0, periplasm)
   ATP [cytosol] + H2O [cytosol] + Phosphatidylglycerophosphate (didodecanoyl, n-C12:0) [cytosol] → ADP [cytosol] + H+ [cytosol] + Phosphate [cytosol] + Phosphatidylglycerophosphate (didodecanoyl, n-C12:0) [periplasm]
   Genes: WP_089710732.1 or WP_089710775.1

108. Phosphatidylglycerophosphate transport via ABC system (n-C14:0, periplasm)
   ATP [cytosol] + H2O [cytosol] + Phosphatidylglycerophosphate (ditetradecanoyl, n-C14:0) [cytosol] → ADP [cytosol] + H+ [cytosol] + Phosphate [cytosol] + Phosphatidylglycerophosphate (ditetradecanoyl, n-C14:0) [periplasm]
   Genes: WP_089710732.1

109. Phosphatidylglycerophosphate transport via ABC system (n-C14:1, periplasm)
   ATP [cytosol] + H2O [cytosol] + Phosphatidylglycerophosphate (ditetradec-7-enoyl, n-C14:1) [cytosol] → ADP [cytosol] + H+ [cytosol] + Phosphate [cytosol] + Phosphatidylglycerophosphate (ditetradec-7-enoyl, n-C14:1) [periplasm]
   Genes: WP_089710732.1

110. Phosphatidylglycerophosphate transport via ABC system (n-C16:0, periplasm)
   ATP [cytosol] + H2O [cytosol] + Phosphatidylglycerophosphate (dihexadecanoyl, n-C16:0) [cytosol] → ADP [cytosol] + H+ [cytosol] + Phosphate [cytosol] + Phosphatidylglycerophosphate (dihexadecanoyl, n-C16:0) [periplasm]
   Genes: WP_089710732.1 or WP_089710775.1

111. Phosphatidylglycerophosphate transport via ABC system (n-C16:1, periplasm)
   ATP [cytosol] + H2O [cytosol] + Phosphatidylglycerophosphate (dihexadec-9-enoyl, n-C16:1) [cytosol] → ADP [cytosol] + H+ [cytosol] + Phosphate [cytosol] + Phosphatidylglycerophosphate (dihexadec-9-enoyl, n-C16:1) [periplasm]
   Genes: WP_089710732.1 or WP_089710775.1

112. Phosphatidylglycerophosphate transport via ABC system (n-C18:0, periplasm)
   ATP [cytosol] + H2O [cytosol] + Phosphatidylglycerophosphate (dioctadecanoyl, n-C18:0) [cytosol] → ADP [cytosol] + H+ [cytosol] + Phosphate [cytosol] + Phosphatidylglycerophosphate (dioctadecanoyl, n-C18:0) [periplasm]
   Genes: WP_089710732.1 or WP_089710775.1

113. Phosphatidylglycerophosphate transport via ABC system (n-C18:1, periplasm)
   ATP [cytosol] + H2O [cytosol] + Phosphatidylglycerophosphate (dioctadec-11-enoyl, n-C18:1) [cytosol] → ADP [cytosol] + H+ [cytosol] + Phosphate [cytosol] + Phosphatidylglycerophosphate (dioctadec-11-enoyl, n-C18:1) [periplasm]
   Genes: WP_089710732.1 or WP_089710775.1

114. Protoheme transport via ABC system (periplasm), EC 3.6.3.41
   ATP [cytosol] + H2O [cytosol] + Protoheme [cytosol] → ADP [cytosol] + H+ [cytosol] + Phosphate [cytosol] + Protoheme [periplasm]
   Genes: (WP_089713393.1 and WP_089713395.1 and WP_089713397.1) or (WP_089715868.1 and WP_089715869.1 and WP_089715886.1)

115. H+/Propionate symporter (periplasm)
   H+ [periplasm] + Propionate (n-C3:0) [periplasm] → H+ [cytosol] + Propionate (n-C3:0) [cytosol]
   Genes: WP_089712142.1

116. Na+/Propionate symporter (periplasm)
   Sodium [periplasm] + Propionate (n-C3:0) [periplasm] → Sodium [cytosol] + Propionate (n-C3:0) [cytosol]
   Genes: WP_089711962.1 or WP_089712142.1

117. L-proline transport via ABC system (periplasm)
   ATP [cytosol] + H2O [cytosol] + L-Proline [periplasm] → ADP [cytosol] + H+ [cytosol] + Phosphate [cytosol] + L-Proline [cytosol]
   Genes: WP_089710970.1 and WP_089710972.1 and WP_089711212.1 and WP_089711214.1

118. L-Prolinylglycine (Pro-Gly) transport via ABC system (periplasm)
   ATP [cytosol] + H2O [cytosol] + L-Prolinylglycine [periplasm] → ADP [cytosol] + H+ [cytosol] + Phosphate [cytosol] + L-Prolinylglycine [cytosol]
   Genes: (WP_089709689.1 and WP_089709691.1 and WP_089709692.1 and WP_089709693.1 and WP_089713097.1) or (WP_089709689.1 and WP_089709692.1 and WP_089709693.1 and WP_089713094.1 and WP_089713097.1) or (WP_089709691.1 and WP_089709692.1 and WP_089709693.1 and WP_089713097.1 and WP_089713100.1) or (WP_089709692.1 and WP_089709693.1 and WP_089713094.1 and WP_089713097.1 and WP_089713100.1)

119. Na+/Proline-L symporter (periplasm)
   Sodium [periplasm] + L-Proline [periplasm] → Sodium [cytosol] + L-Proline [cytosol]
   Genes: WP_089711962.1 or WP_089715066.1

120. Pyridoxamine import
   Pyridoxamine [periplasm] → Pyridoxamine [cytosol]

121. Pyridoxine import
   Pyridoxine [periplasm] → Pyridoxine [cytosol]

122. Pyruvate transport via sodium symport
   Sodium [periplasm] + Pyruvate [periplasm] → Sodium [cytosol] + Pyruvate [cytosol]
   Genes: WP_089712142.1

123. D-ribose transport via ABC system (periplasm), EC 3.6.3.17
   ATP [cytosol] + H2O [cytosol] + D-Ribose [periplasm] → ADP [cytosol] + H+ [cytosol] + Phosphate [cytosol] + D-Ribose [cytosol]
   Genes: WP_089715039.1

124. Salmochelin S4 transport via ABC system periplasm
   ATP [cytosol] + H2O [cytosol] + Salmochelin-S4 [cytosol] → ADP [cytosol] + H+ [cytosol] + Phosphate [cytosol] + Salmochelin-S4 [periplasm]
   Genes: WP_089715468.1

125. Spermidine transport out via proton antiport (periplasm)
   Spermidine [cytosol] + H+ [periplasm] → H+ [cytosol] + Spermidine [periplasm]

126. Sucrose transport via PEP:Pyr  (periplasm)
   Phosphoenolpyruvate [cytosol] + Sucrose [periplasm] → Pyruvate [cytosol] + Sucrose 6-phosphate [cytosol]

127. Tartrate/succinate antiporter (periplasm)
   Succinate [cytosol] + L-tartrate [periplasm] ⇌ L-tartrate [cytosol] + Succinate [periplasm]
   Genes: WP_089714114.1

128. Taurine transport via ABC system (periplasm), EC 3.6.3.36
   ATP [cytosol] + H2O [cytosol] + Taurine [periplasm] → ADP [cytosol] + H+ [cytosol] + Phosphate [cytosol] + Taurine [cytosol]

129. Thiamine transport via ABC system (periplasm)
   ATP [cytosol] + H2O [cytosol] + Thiamin [periplasm] → ADP [cytosol] + H+ [cytosol] + Phosphate [cytosol] + Thiamin [cytosol]

130. L-threonine transport via ABC system (periplasm)
   ATP [cytosol] + H2O [cytosol] + L-Threonine [periplasm] → ADP [cytosol] + H+ [cytosol] + Phosphate [cytosol] + L-Threonine [cytosol]
   Genes: WP_089711086.1 and WP_089711890.1 and WP_089712286.1 and WP_089712292.1 and WP_089713848.1

131. L-valine transport via ABC system (periplasm)
   ATP [cytosol] + H2O [cytosol] + L-Valine [periplasm] → ADP [cytosol] + H+ [cytosol] + Phosphate [cytosol] + L-Valine [cytosol]
   Genes: (WP_089710970.1 and WP_089710972.1 and WP_089711212.1 and WP_089711214.1) or (WP_089711086.1 and WP_089711890.1 and WP_089712286.1 and WP_089712292.1 and WP_089713848.1)

132. Xanthine transport in via proton symport (periplasm)
   H+ [periplasm] + Xanthine [periplasm] → H+ [cytosol] + Xanthine [cytosol]
   Genes: WP_089711508.1

133. Arsenate reversible transport via symport (periplasm)
   H+ [periplasm] + Arsenate [periplasm] ⇌ Arsenate [cytosol] + H+ [cytosol]

134. Arsenate transporter via sodium antiport (periplasm)
   Arsenate [cytosol] + Sodium [periplasm] → Sodium [cytosol] + Arsenate [periplasm]
   Genes: WP_089711343.1

135. L-cysteine export via ABC system (cytoplasm to periplasm), EC 3.6.3.21
   ATP [cytosol] + L-Cysteine [cytosol] + H2O [cytosol] → ADP [cytosol] + H+ [cytosol] + Phosphate [cytosol] + L-Cysteine [periplasm]
   Genes: WP_089709798.1 and WP_089709799.1

136. L-cysteine uptake via ABC system (periplasm), EC 3.6.3.21
   ATP [cytosol] + H2O [cytosol] + L-Cysteine [periplasm] → ADP [cytosol] + L-Cysteine [cytosol] + H+ [cytosol] + Phosphate [cytosol]
   Genes: WP_089709971.1 and WP_089709972.1 and WP_089709974.1

137. L-cysteine export via facilitated transport
   L-Cysteine [cytosol] → L-Cysteine [periplasm]
   Genes: WP_089713001.1 or WP_089713085.1 or WP_089715460.1

138. D-arabinose transport via proton symport (periplasm)
   H+ [periplasm] + D Arabinose [periplasm] → H+ [cytosol] + D Arabinose [cytosol]
   Genes: WP_089713645.1

139. D-arabinose transport via proton antiport (periplasm)
   H+ [periplasm] + D Arabinose [cytosol] → H+ [cytosol] + D Arabinose [periplasm]
   Genes: WP_089711657.1

140. L-lysine transport via ABC system (periplasm), EC 3.6.3.21
   ATP [cytosol] + H2O [cytosol] + L-Lysine [periplasm] → ADP [cytosol] + H+ [cytosol] + L-Lysine [cytosol] + Phosphate [cytosol]
   Genes: (WP_089714039.1 and WP_089714041.1) or (WP_089713971.1 and WP_089713973.1 and WP_089713975.1 and WP_089713977.1)

141. L-lysine transport out via proton antiport (cytoplasm to periplasm)
   L-Lysine [cytosol] + H+ [periplasm] → H+ [cytosol] + L-Lysine [periplasm]
   Genes: WP_089714894.1

Genes: WP_089712142.1, WP_089714696.1, WP_089713538.1, WP_089713001.1, WP_089713085.1, WP_089715460.1, WP_089710009.1, WP_089711508.1, WP_089709689.1, WP_089709691.1, WP_089709692.1, WP_089709693.1, WP_089713097.1, WP_089713094.1, WP_089713100.1, WP_089714093.1, WP_089714039.1, WP_089714041.1, WP_089710970.1, WP_089710972.1, WP_089711212.1, WP_089711214.1, WP_089713971.1, WP_089713973.1, WP_089713975.1, WP_089713977.1, WP_089711343.1, WP_089709789.1, WP_089709531.1, WP_089709533.1, WP_089709852.1, WP_089709853.1, WP_089714733.1, WP_089711908.1, WP_089709868.1, WP_089709798.1, WP_089709799.1, WP_089709971.1, WP_089709972.1, WP_089709974.1, WP_089713645.1, WP_089711657.1, WP_089715468.1, WP_089712460.1, WP_089712461.1, WP_089715891.1, WP_089713352.1, WP_089711086.1, WP_089711890.1, WP_089712286.1, WP_089712292.1, WP_089713848.1, WP_089711415.1, WP_089714580.1, WP_089710732.1, WP_089714894.1, WP_089710012.1, WP_089710337.1, WP_089710014.1, WP_089711005.1, WP_089710775.1, WP_089713393.1, WP_089713395.1, WP_089713397.1, WP_089715868.1, WP_089715869.1, WP_089715886.1, WP_089711962.1, WP_089715066.1, WP_089715039.1, WP_089714114.1

Subsystem: Transport, Inner Membrane